# Protein modification > phosphorylation > AGC protein kinase superfamily

Organism: Anthoceros agrestis
Source: MapMan bin assignment (PLAZA 5.0)

Protein modification > phosphorylation > AGC protein kinase superfamily > protein kinase (MAST) (2):
- AagrBONN_evm.TU.Sc2ySwM_228.1917
- AagrBONN_evm.TU.Sc2ySwM_344.1373

Protein modification > phosphorylation > AGC protein kinase superfamily > protein kinase (PDK) (1):
AagrBONN_evm.TU.Sc2ySwM_368.3398

Protein modification > phosphorylation > AGC protein kinase superfamily > protein kinase (AGC-VI/PKA) (1):
AagrBONN_evm.TU.Sc2ySwM_368.2315

Protein modification > phosphorylation > AGC protein kinase superfamily > protein kinase (AGC-VII/NDR) (2):
AagrBONN_evm.TU.Sc2ySwM_340.232, AagrBONN_evm.TU.Sc2ySwM_340.52

Protein modification > phosphorylation > AGC protein kinase superfamily > protein kinase (AGC-VIII) (3):
AagrBONN_evm.TU.Sc2ySwM_117.1411, AagrBONN_evm.TU.Sc2ySwM_117.1245, AagrBONN_evm.TU.Sc2ySwM_362.2689

Identifier: 18.4.6
Parent bin: Protein modification > phosphorylation
Child terms with annotated genes: Protein modification > phosphorylation > AGC protein kinase superfamily > protein kinase (MAST) (2); Protein modification > phosphorylation > AGC protein kinase superfamily > protein kinase (PDK) (1); Protein modification > phosphorylation > AGC protein kinase superfamily > protein kinase (AGC-VI/PKA) (1); Protein modification > phosphorylation > AGC protein kinase superfamily > protein kinase (AGC-VII/NDR) (2); Protein modification > phosphorylation > AGC protein kinase superfamily > protein kinase (AGC-VIII) (3)
